One subsystem of Gut microbiome atlas model msp_0721, a genome-scale metabolic model of unclassified Bacteroides (metagenomic species pangenome msp_0721): 15 reactions.
The model file names no subsystems; reactions are grouped by the subsystem or pathway that their identifiers have in BiGG, VMH, KEGG or MetaCyc, so a group may be only a fragment of its pathway.

reaction | equation | compartment | EC | gene rule | PMID
1-(5-Phospho-D-ribosyl)-ATP:pyrophosphate phosphoribosyl-transferase | ATP + PRPP → PPi + Phosphoribosyl-ATP | cytosol | 2.4.2.17 | - | -
Phosphoribosyl-ATP pyrophosphohydrolase | H2O + Phosphoribosyl-ATP → PPi + Phosphoribosyl-AMP | cytosol | 3.6.1.31 | - | -
1-(5-phospho-D-ribosyl)-AMP 1,6-hydrolase | H2O + Phosphoribosyl-AMP ⇌ phosphoribosylformiminoaicar-phosphate | cytosol | 3.5.4.19 | - | -
N-(5'-Phospho-D-ribosylformimino)-5-amino-1- | phosphoribosylformiminoaicar-phosphate ⇌ phosphoribulosylformimino-AICAR-phosphate | cytosol | 5.3.1.16 | - | -
Imidazole-glycerol-3-phosphate synthase | L-Glutamine + phosphoribulosylformimino-AICAR-phosphate → L-Glutamate + H+ + D-erythro-imidazol-glycerol-phosphate + AICAR | cytosol | 2.4.2.-, 4.1.3.-, 4.3.2.10 | - | -
5-Formiminotetrahydrofolate:L-glutamate N-formiminotransferase | L-Glutamate + 5-Formiminotetrahydrofolate ⇌ Tetrahydrofolate + N-Formimino-L-glutamate | cytosol | 2.1.2.5 | - | -
5-Amino-2-oxopentanoate:2-oxoglutarate aminotransferase | 2-Oxoglutarate + L-histidinol-phosphate ⇌ L-Glutamate + imidazole acetol-phosphate | cytosol | 2.6.1.9 | - | -
D-erythro-1-(Imidazol-4-yl)glycerol 3-phosphate hydro-lyase | D-erythro-imidazol-glycerol-phosphate → H2O + imidazole acetol-phosphate | cytosol | 4.2.1.19 | - | -
Nalpha-(beta-alanyl)-L-histidine hydrolase | H2O + Carnosine ⇌ beta-Alanine + L-Histidine | cytosol | 3.4.13.3, 3.4.13.20 | - | -
L-Histidine carboxy-lyase | H+ + L-Histidine → CO2 + Histamine | cytosol | 4.1.1.22, 4.1.1.28 | - | -
L-Histidine ammonia-lyase | L-Histidine ⇌ NH3 + Urocanate | cytosol | 4.3.1.3 | - | -
4-imidazolone-5-propanoate amidohydrolase | H2O + 4-Imidazolone-5-propanoate → N-Formimino-L-glutamate | cytosol | 3.5.2.7 | - | -
4,5-Dihydro-4-oxo-5-imidazolepropanoate hydro-lyase | 4-Imidazolone-5-propanoate → H2O + Urocanate | cytosol | 4.2.1.49 | - | -
L-Histidinol-phosphate phosphohydrolase | H2O + L-histidinol-phosphate → Phosphate + H+ + L-Histidinol | cytosol | 3.1.3.15 | - | -
Imidazole acetaldehyde:NAD+ oxidoreductase | H2O + NAD + Imidazole acetaldehyde → NADH + 2 H+ + 4-Imidazoleacetate | cytosol | 1.2.1.3 | - | -

Subsystem: Histidine metabolism